Sucrose metabolism in Convivina intestini

Class: Glycan biosynthesis. Proteins placed by automatic annotation (unreviewed entries).

Other members. Genes: C7384_101236 (A0A2U1DF66)
